16S rRNA modification in Duncaniella sp. C9

Genome GCF_004803935.1 (Bacteroidota); 10 of 16 orthologous groups present.

- RsmA, 16S rRNA A1518 and A1519 N6-dimethyltransferase RsmA/KsgA/DIM1 (COG0030; EC 2.1.1.182): E7745_RS04265 (WP_136408372.1, 276 aa)
- RsmB, 16S rRNA C967 or C1407 C5-methylase, RsmB/RsmF family (COG0144; EC 2.1.1.176): E7745_RS03225 (WP_136408298.1, 465 aa)
- RsmD, 16S rRNA G966 N2-methylase RsmD (COG0742; EC 2.1.1.171): E7745_RS05925 (WP_136408473.1, 192 aa)
- RsmE, 16S rRNA U1498 N3-methylase RsmE (COG1385; EC 2.1.1.193): E7745_RS02150 (WP_136408210.1, 240 aa)
- RsmG, 16S rRNA G527 N7-methylase RsmG (COG0357; EC 2.1.1.170): E7745_RS11100 (WP_123398773.1, 206 aa)
- RmsH, 16S rRNA C1402 N4-methylase RsmH (COG0275; EC 2.1.1.199): E7745_RS03805 (WP_123399553.1, 304 aa)
- RsmI, 16S rRNA C1402 (ribose-2'-O) methylase RsmI (COG0313; EC 2.1.1.198): E7745_RS00940 (WP_107032844.1, 246 aa), E7745_RS12790 (WP_107032870.1, 244 aa)
- RimM, 16S rRNA maturation factor RimM (COG0806): E7745_RS10315 (WP_160631189.1, 176 aa)
- RsuA, 16S rRNA U516 or 23S rRNA U2605 pseudouridylate synthase RsuA (COG1187; EC 5.4.99.19): E7745_RS12770 (WP_136408988.1, 521 aa)
- YbeY, 16S rRNA maturation RNase YbeY (COG0319): E7745_RS03170 (WP_136408292.1, 144 aa)
Not found in this genome: RsmC (COG2813), IMP4 (COG2136), Nop10 (COG2260), Tsr3 (COG2042), GAR1 (COG3277), RlmE (COG0293)
